One subsystem of EMBL GEMs Opitutus terrae PB90 1, a genome-scale metabolic model of Opitutus terrae PB90 1: 10 reactions and 1 gene.
The model file names no subsystems; reactions are grouped by the subsystem or pathway that their identifiers have in BiGG, VMH, KEGG or MetaCyc, so a group may be only a fragment of its pathway.

1. 3 Hydroxyacyl ACPCoA Transacylase
   (R)-3-Hydroxydecanoyl-[acyl-carrier protein] + Coenzyme A <-> Acyl carrier protein + (R)-Hydroxydecanoyl-CoA  (cytosol)

2. 3 Hydroxyacyl ACPCoA Transacylase
   (R)-3-Hydroxydodecanoyl-[acyl-carrier protein] + Coenzyme A <-> Acyl carrier protein + (R)-3-Hydroxydodecanoyl-CoA  (cytosol)

3. 3 Hydroxyacyl ACPCoA Transacylase
   (R)-3-Hydroxytetradecanoyl-[acyl-carrier protein] + Coenzyme A <-> Acyl carrier protein + (R)-3-hydroxytetradecanoyl-coa  (cytosol)

4. 3 Hydroxyacyl ACPCoA Transacylase
   (R)-3-Hydroxyhexanoyl-[acyl-carrier protein] + Coenzyme A <-> Acyl carrier protein + (R)-Hydroxyhexanoyl-CoA  (cytosol)

5. 3 Hydroxyacyl ACPCoA Transacylase
   (R)-3-Hydroxyoctanoyl-[acyl-carrier protein] + Coenzyme A <-> Acyl carrier protein + (R)-Hydroxyoctanoyl-CoA  (cytosol)

6. 3R  3 Hydroxyacyl CoANADP oxidoreductase, EC 1.1.1.36
   3-Oxooctanoyl-CoA + H+ + Nicotinamide adenine dinucleotide phosphate - reduced <-> Nicotinamide adenine dinucleotide phosphate + (R)-Hydroxyoctanoyl-CoA  (cytosol)
   Genes: WP_012376593.1

7. 3R  3 Hydroxyacyl CoANADP oxidoreductase, EC 1.1.1.36
   3-Oxohexanoyl-CoA + H+ + Nicotinamide adenine dinucleotide phosphate - reduced <-> Nicotinamide adenine dinucleotide phosphate + (R)-Hydroxyhexanoyl-CoA  (cytosol)
   Genes: WP_012376593.1

8. 3R  3 Hydroxyacyl CoANADP oxidoreductase, EC 1.1.1.36
   3-Oxotetradecanoyl-CoA + H+ + Nicotinamide adenine dinucleotide phosphate - reduced <-> Nicotinamide adenine dinucleotide phosphate + (R)-3-hydroxytetradecanoyl-coa  (cytosol)
   Genes: WP_012376593.1

9. R  Hydroxyacyl CoANADP oxidoreductase
   3-Oxododecanoyl-CoA + H+ + Nicotinamide adenine dinucleotide phosphate - reduced <-> Nicotinamide adenine dinucleotide phosphate + (R)-3-Hydroxydodecanoyl-CoA  (cytosol)
   Genes: WP_012376593.1

10. 3R  3 Hydroxyacyl CoANADP oxidoreductase, EC 1.1.1.36
   3-Oxodecanoyl-CoA + H+ + Nicotinamide adenine dinucleotide phosphate - reduced <-> Nicotinamide adenine dinucleotide phosphate + (R)-Hydroxydecanoyl-CoA  (cytosol)
   Genes: WP_012376593.1

Subsystem: PHAs Metabolism